Pathway: Steroid degradation - Halobacterium hubeiense
KEGG pathway hhb00984
Organism: Halobacterium hubeiense (Prokaryotes > Archaea > Methanobacteriota > Halobacterium)
Genes are placed on KEGG's reference pathway by orthology. The organism may not use every step.
Class: Metabolism > Xenobiotics biodegradation and metabolism

[Reactions]
- 3-[(3aS,4S,5R,7aS)-5-Hydroxy-7a-methyl-1-oxooctahydro-1H-inden-4-yl]-3-oxopropanoyl-CoA => Acetyl-CoA + (3aS,4S,5R,7aS)-5-Hydroxy-7a-methyl-1-oxooctahydro-1H-indene-4-carboxyl-CoA. 3-[(3aS,4S,5R,7aS)-5-Hydroxy-7a-methyl-1-oxooctahydro-1H-inden-4-yl]-3-oxopropanoyl-CoA + CoA <=> (3aS,4S,5R,7aS)-5-Hydroxy-7a-methyl-1-oxooctahydro-1H-indene-4-carboxyl-CoA + Acetyl-CoA (R13479, EC 2.3.1.16). Catalysed by acetyl-CoA acyltransferase: acaB2 (Hhub_3356).
- 9-Carboxy-6-methyl-3,7-dioxononanoyl-CoA => Acetyl-CoA + 7-Carboxy-4-methyl-5-oxoheptanoyl-CoA. 9-Carboxy-6-methyl-3,7-dioxononanoyl-CoA + CoA <=> 7-Carboxy-4-methyl-5-oxoheptanoyl-CoA + Acetyl-CoA (R13483, EC 2.3.1.16). Catalysed by acetyl-CoA acyltransferase: acaB2.
- 3,24-Dioxocholest-4-en-26-oyl-CoA => Propanoyl-CoA + 3-Oxochol-4-en-24-oyl-CoA. 3,24-Dioxocholest-4-en-26-oyl-CoA + CoA <=> 3-Oxochol-4-en-24-oyl-CoA + Propanoyl-CoA (R13467, EC 2.3.1.16). Catalysed by acetyl-CoA acyltransferase: acaB2.
- 3,22-Dioxochol-4-en-24-oyl-CoA => Acetyl-CoA + 3-Oxopregnene-20-carboxyl-CoA. 3,22-Dioxochol-4-en-24-oyl-CoA + CoA <=> 3-Oxopregnene-20-carboxyl-CoA + Acetyl-CoA (R13471, EC 2.3.1.16). Catalysed by acetyl-CoA acyltransferase: acaB2.
